CDP-diacylglycerol biosynthesis in Thyridium curvatum

Class: Phospholipid metabolism. Proteins placed by automatic annotation (unreviewed entries).

Sub-pathway: CDP-diacylglycerol from sn-glycerol 3-phosphate
Step 3 of 3: phosphatidate cytidylyltransferase (EC 2.7.7.41). Genes: E0L32_008755 (A0A507B1C1)
  a 1,2-diacyl-sn-glycero-3-phosphate + CTP + H(+) = a CDP-1,2-diacyl-sn-glycerol + diphosphate [RHEA:16229]

Not placed at a step:
Other members. Genes: E0L32_000307 (A0A507B8F8)
